Cell wall organisation > cell wall proteins > expansin activities > alpha-like-class expansin
Petunia axillaris, MapMan bin assignment (PLAZA 5.0)

Identifier: 21.4.2.2
Parent bin: Cell wall organisation > cell wall proteins > expansin activities

Genes assigned to this bin (1):
- Peaxi162Scf00362g00344
